Organism: Luteococcus japonicus LSP_Lj1. Proteins placed by automatic annotation (unreviewed entries).

Other members. Genes: FM114_02355 (A0A1R4IKI7)

Pathway: glycosylphosphatidylinositol-anchor biosynthesis (glycolipid biosynthesis) in Luteococcus japonicus LSP_Lj1.
